# Sulfur metabolism - Actinomyces sp. Chiba101
KEGG pathway actc00920
Organism: Actinomyces sp. Chiba101 (Prokaryotes > Bacteria > Actinomycetota > Actinomyces)
Projected from a reference pathway through KEGG orthologs, so not all of it need apply to this organism.
Class: Metabolism > Energy metabolism

## Cysteine biosynthesis, serine => cysteine (module M00021, complete in this genome)
Step 1: L-Serine => O-Acetyl-L-serine. L-Serine + Acetyl-CoA <=> O-Acetyl-L-serine + CoA (R00586, EC 2.3.1.30). Catalysed by serine O-acetyltransferase: CHIBA101_1801.
Step 2: O-Acetyl-L-serine + Hydrogen sulfide => L-Cysteine. O-Acetyl-L-serine + Hydrogen sulfide <=> L-Cysteine + Acetate (R00897, EC 2.5.1.47). Catalysed by cysteine synthase: CHIBA101_1800.

## Assimilatory sulfate reduction, sulfate => H2S (module M00176, partly present)
Step 1: Sulfate <=> Adenylyl sulfate. ATP + Sulfate <=> Diphosphate + Adenylyl sulfate (R00529, EC 2.7.7.4). Catalysed by sulfate adenylyltransferase subunit 1: CHIBA101_1744; sulfate adenylyltransferase subunit 2: CHIBA101_1743.
Step 2: Adenylyl sulfate => 3'-Phosphoadenylyl sulfate. Reaction R00509. No gene is listed for this step.
Step 3: 3'-Phosphoadenylyl sulfate => Sulfite. Thioredoxin + 3'-Phosphoadenylyl sulfate <=> Thioredoxin disulfide + Sulfite + Adenosine 3',5'-bisphosphate (R02021, EC 1.8.4.8). Catalysed by phosphoadenosine phosphosulfate reductase: CHIBA101_1742.
Step 4: Sulfite <=> Hydrogen sulfide. Hydrogen sulfide + 6 Oxidized ferredoxin + 3 H2O <=> Sulfite + 6 Reduced ferredoxin + 6 H+ (R00859, EC 1.8.7.1). Catalysed by sulfite reductase (ferredoxin): CHIBA101_1741.

## Further reactions
Thiosulfate => Tetrathionate. 2 Thiosulfate + Decylubiquinone <=> Tetrathionate + Decylubiquinol (R07177, EC 1.8.5.2). Catalysed by thiosulfate dehydrogenase (quinone) large subunit: CHIBA101_1104.
O-Succinyl-L-homoserine + Hydrogen sulfide => Succinate + L-Homocysteine. O-Succinyl-L-homoserine + Hydrogen sulfide <=> L-Homocysteine + Succinate (R01288, EC 2.5.1.48). Catalysed by cystathionine gamma-synthase: CHIBA101_0102.
L-Homoserine => O-Succinyl-L-homoserine. Succinyl-CoA + L-Homoserine <=> CoA + O-Succinyl-L-homoserine (R01777, EC 2.3.1.46). Catalysed by homoserine O-acetyltransferase/O-succinyltransferase: CHIBA101_0471.
Alkanesulfonate => Sulfite. Alkanesulfonate + Reduced FMN + Oxygen <=> Aldehyde + FMN + Sulfite + H2O (R07210, EC 1.14.14.5). Catalysed by FMN reductase: CHIBA101_1846.
Methanesulfonic acid => Sulfite. Methanesulfonic acid + Reduced FMN + Oxygen <=> FMN + Sulfite + H2O + Formaldehyde (R10206, EC 1.14.14.34, 1.14.14.5). Catalysed by FMN reductase: CHIBA101_1846.

## Other genes on the map
CHIBA101_0440: Tat pathway signal sequence [K15553]
CHIBA101_0439: ABC transporter component [K15554]
CHIBA101_0438: ABC transporter component [K15555; EC 7.6.2.14]
CHIBA101_0404: anaerobic dimethyl sulfoxide reductase subunit
CHIBA101_0403: anaerobic dimethyl sulfoxide reductase subunit

## Modules complete in this genome
Cysteine biosynthesis, serine => cysteine (M00021)
